Organism: Enterococcus devriesei. Proteins placed by automatic annotation (unreviewed entries).

Sub-pathway: D-tagatose 6-phosphate from D-galactose 6-phosphate
Step 1 of 1: galactose-6-phosphate isomerase (EC 5.3.1.26). Genes: lacA (RV00_GL000521, A0A1L8SSG4), lacB (RV00_GL000522, A0A1L8SSZ5), lacB (RV00_GL002682, A0A1L8STR9), lacA (RV00_GL002681, A0A1L8SU43)
  aldehydo-D-galactose 6-phosphate = keto-D-tagatose 6-phosphate [RHEA:13033]

Pathway: D-galactose 6-phosphate degradation (carbohydrate metabolism) in Enterococcus devriesei.
